EMBL GEMs Bizionia echini DSM 23925: Membrane Lipid Metabolism
Organism: Bizionia echini DSM 23925
43 reactions and 25 genes.
The model file names no subsystems; reactions are grouped by the subsystem or pathway that their identifiers have in BiGG, VMH, KEGG or MetaCyc, so a group may be only a fragment of its pathway.

reaction | equation | compartment | EC | gene rule | PMID
ACACT5r: Acetyl-CoA C-acyltransferase (decanoyl-CoA) (r) | 3-Oxododecanoyl-CoA + CoA -> Acetyl-CoA + Decanoyl-CoA (n-C10:0CoA) | cytosol | 2.3.1.9 | WP_092208026.1 | -
ACACT1r: Acetyl-CoA C-acetyltransferase | 2 Acetyl-CoA <-> Acetoacetyl-CoA + CoA | cytosol | 2.3.1.9 | WP_092207440.1 or WP_092208026.1 or WP_092209402.1 | -
HACD1: 3-hydroxyacyl-CoA dehydrogenase (acetoacetyl-CoA) | Acetoacetyl-CoA + H+ + NADH <-> (S)-3-Hydroxybutanoyl-CoA + NAD+ | cytosol | 1.1.1.35 | WP_092208305.1 | -
ECOAH1: 3-hydroxyacyl-CoA dehydratase (3-hydroxybutanoyl-CoA) | (S)-3-Hydroxybutanoyl-CoA <-> Crotonoyl-CoA + H2O | cytosol | 4.2.1.55 | WP_092206092.1 or WP_092209406.1 | -
ACOAD1f: Acyl-CoA dehydrogenase (butanoyl-CoA) | Butanoyl-CoA + FAD <-> Crotonoyl-CoA + FADH2 | cytosol | 1.3.99.3 | WP_092209120.1 | -
ACACT2r: Acetyl-CoA C-acyltransferase (butanoyl-CoA) (r) | Acetyl-CoA + Butanoyl-CoA <-> 3-Oxohexanoyl-CoA + CoA | cytosol | 2.3.1.9 | WP_092208026.1 | -
HACD2: 3-hydroxyacyl-CoA dehydrogenase (3-oxohexanoyl-CoA) | 3-Oxohexanoyl-CoA + H+ + NADH <-> (S)-3-Hydroxyhexanoyl-CoA + NAD+ | cytosol | 1.1.1.35 | WP_092208028.1 or WP_092208305.1 | -
ECOAH2: 3-hydroxyacyl-CoA dehydratase (3-hydroxyhexanoyl-CoA) | (S)-3-Hydroxyhexanoyl-CoA <-> H2O + Trans-Hex-2-enoyl-CoA | cytosol | 4.2.1.74 | WP_092206092.1 or WP_092209406.1 | -
ACOAD2f: Acyl-CoA dehydrogenase (hexanoyl-CoA) | FAD + Hexanoyl-CoA (n-C6:0CoA) <-> FADH2 + Trans-Hex-2-enoyl-CoA | cytosol | 1.3.99.3 | WP_092209120.1 | -
ACACT3r: Acetyl-CoA C-acyltransferase (hexanoyl-CoA) (r) | Acetyl-CoA + Hexanoyl-CoA (n-C6:0CoA) <-> 3-Oxooctanoyl-CoA + CoA | cytosol | 2.3.1.9 | WP_092208026.1 | -
HACD3: 3-hydroxyacyl-CoA dehydrogenase (3-oxooctanoyl-CoA) | 3-Oxooctanoyl-CoA + H+ + NADH <-> (S)-3-Hydroxyoctanoyl-CoA + NAD+ | cytosol | 1.1.1.35 | WP_092208028.1 or WP_092208305.1 | -
ECOAH3: 3-hydroxyacyl-CoA dehydratase (3-hydroxyoctanoyl-CoA) | (S)-3-Hydroxyoctanoyl-CoA <-> H2O + Trans-Oct-2-enoyl-CoA | cytosol | 4.2.1.74 | WP_092206092.1 or WP_092209406.1 | -
ACOAD3f: Acyl-CoA dehydrogenase (octanoyl-CoA) | FAD + Octanoyl-CoA (n-C8:0CoA) <-> FADH2 + Trans-Oct-2-enoyl-CoA | cytosol | 1.3.99.3 | WP_092209120.1 | -
ACACT4r: Acetyl-CoA C-acyltransferase (octanoyl-CoA) (r) | Acetyl-CoA + Octanoyl-CoA (n-C8:0CoA) <-> 3-Oxodecanoyl-CoA + CoA | cytosol | 2.3.1.9 | WP_092208026.1 | -
HACD4: 3-hydroxyacyl-CoA dehydrogenase (3-oxodecanoyl-CoA) | 3-Oxodecanoyl-CoA + H+ + NADH <-> (S)-3-Hydroxydecanoyl-CoA + NAD+ | cytosol | 1.1.1.35 | WP_092208028.1 or WP_092208305.1 | -
ECOAH4: 3-hydroxyacyl-CoA dehydratase (3-hydroxydecanoyl-CoA) | (S)-3-Hydroxydecanoyl-CoA <-> Trans-Dec-2-enoyl-CoA + H2O | cytosol | 4.2.1.74 | WP_092206092.1 or WP_092209406.1 | -
ACOAD4f: Acyl-CoA dehydrogenase (decanoyl-CoA) | Decanoyl-CoA (n-C10:0CoA) + FAD <-> Trans-Dec-2-enoyl-CoA + FADH2 | cytosol | 1.3.99.3 | WP_092209120.1 | -
ACACT6r: Acetyl-CoA C-acyltransferase (dodecanoyl-CoA) (r) | Acetyl-CoA + Dodecanoyl-CoA (n-C12:0CoA) <-> 3-Oxotetradecanoyl-CoA + CoA | cytosol | 2.3.1.9 | WP_092208026.1 | -
HACD6: 3-hydroxyacyl-CoA dehydrogenase (3-oxotetradecanoyl-CoA) | 3-Oxotetradecanoyl-CoA + H+ + NADH <-> (S)-3-Hydroxytetradecanoyl-CoA + NAD+ | cytosol | 1.1.1.35 | WP_092208028.1 or WP_092208305.1 | -
ECOAH6: 3-hydroxyacyl-CoA dehydratase (3-hydroxytetradecanoyl-CoA) | (S)-3-Hydroxytetradecanoyl-CoA <-> H2O + Trans-Tetradec-2-enoyl-CoA | cytosol | 4.2.1.74 | WP_092206092.1 or WP_092209406.1 | -
ACOAD6f: Acyl-CoA dehydrogenase (tetradecanoyl-CoA) | FAD + Tetradecanoyl-CoA (n-C14:0CoA) <-> FADH2 + Trans-Tetradec-2-enoyl-CoA | cytosol | 1.3.99.3 | WP_092209120.1 | -
CTECOAI6: 3-cis-2-trans-enoyl-CoA isomerase | Tetradecenoyl-CoA (n-C14:1CoA) <-> Trans-Tetradec-2-enoyl-CoA | cytosol | 5.3.3.8 | WP_092206092.1 or WP_092209406.1 | -
ACACT7r: Acetyl-CoA C-acyltransferase (tetradecanoyl-CoA) (r) | Acetyl-CoA + Tetradecanoyl-CoA (n-C14:0CoA) <-> 3-Oxohexadecanoyl-CoA + CoA | cytosol | 2.3.1.9 | WP_092208026.1 | -
HACD7: 3-hydroxyacyl-CoA dehydrogenase (3-oxohexadecanoyl-CoA) | 3-Oxohexadecanoyl-CoA + H+ + NADH <-> (S)-3-Hydroxyhexadecanoyl-CoA + NAD+ | cytosol | 1.1.1.35 | WP_092208028.1 or WP_092208305.1 | -
ECOAH7: 3-hydroxyacyl-CoA dehydratase (3-hydroxyhexadecanoyl-CoA) | (S)-3-Hydroxyhexadecanoyl-CoA <-> H2O + Trans-Hexadec-2-enoyl-CoA | cytosol | 4.2.1.74 | WP_092206092.1 or WP_092209406.1 | -
ACOAD7f: Acyl-CoA dehydrogenase (hexadecanoyl-CoA) | FAD + Palmitoyl-CoA (n-C16:0CoA) <-> FADH2 + Trans-Hexadec-2-enoyl-CoA | cytosol | 1.3.99.3 | WP_092209120.1 | -
CTECOAI7: 3-cis-2-trans-enoyl-CoA isomerase | Hexadecenoyl-CoA (n-C16:1CoA) <-> Trans-Hexadec-2-enoyl-CoA | cytosol | 5.3.3.8 | WP_092206092.1 or WP_092209406.1 | -
ACACT8r: Acetyl-CoA acyltransferase (hexadecanoyl-CoA), (r) | 3-Oxooctadecanoyl-CoA + CoA <-> Acetyl-CoA + Palmitoyl-CoA (n-C16:0CoA) | cytosol | - | - | -
ACCOAC: Acetyl-CoA carboxylase | Acetyl-CoA + ATP + Bicarbonate -> ADP + H+ + Malonyl-CoA + Phosphate | cytosol | 6.4.1.2 | (WP_092208532.1 and WP_092208534.1) or (WP_092206253.1 and WP_092206254.1 and WP_092208707.1 and WP_092209154.1) | -
MCOATA: Malonyl-CoA-ACP transacylase | Acyl carrier protein + Malonyl-CoA <-> CoA + Malonyl-[acyl-carrier protein] | cytosol | 2.3.1.86 | WP_092206616.1 or (WP_008637711.1 and WP_092206616.1) or (WP_092206383.1 and WP_092206616.1) | -
KAS14: Beta-ketoacyl-ACP synthase | Acetyl-ACP + H+ + Malonyl-[acyl-carrier protein] -> Acyl carrier protein + Acetoacetyl-ACP + CO2 | cytosol | 2.3.1.86 | WP_092206295.1 or WP_092206368.1 or WP_092206372.1 or WP_092206781.1 or WP_092209672.1 or (WP_092206295.1 and WP_092209301.1) | -
ACOATA: Acetyl-CoA ACP transacylase | Acyl carrier protein + Acetyl-CoA <-> Acetyl-ACP + CoA | cytosol | 2.3.1.86 | WP_092206295.1 or WP_092206368.1 or WP_092206781.1 or WP_092209301.1 or WP_092209672.1 or (WP_008637711.1 and WP_092209672.1) or (WP_092206380.1 and WP_092206383.1) | -
KAS15: Beta-ketoacyl-ACP synthase (2) | Acetyl-CoA + H+ + Malonyl-[acyl-carrier protein] -> Acetoacetyl-ACP + CO2 + CoA | cytosol | 2.3.1.180 | WP_092206295.1 or WP_092206368.1 or WP_092206380.1 or WP_092209672.1 or (WP_092206295.1 and WP_092209301.1) | -
KAS16: 3-hydroxy-myristoyl-ACP synthesis | Dodecanoyl-ACP (n-C12:0ACP) + 2 H+ + Malonyl-[acyl-carrier protein] + NADPH -> (R)-3-Hydroxytetradecanoyl-[acyl-carrier protein] + Acyl carrier protein + CO2 + NADP+ | cytosol | - | (WP_092206295.1 and WP_092207242.1) or (WP_092206781.1 and WP_092207242.1) or (WP_092206295.1 and WP_092207242.1 and WP_092209301.1) | -
MACPD: Malonyl-ACP decarboxylase | H+ + Malonyl-[acyl-carrier protein] -> Acetyl-ACP + CO2 | cytosol | 4.1.1.87 | WP_092206295.1 or WP_092206368.1 or WP_092206781.1 or WP_092209672.1 | -
ACOAD5f: Acyl-CoA dehydrogenase (dodecanoyl-CoA) | Dodecanoyl-CoA (n-C12:0CoA) + FAD -> Trans-Dodec-2-enoyl-CoA + FADH2 | cytosol | 1.3.99.3 | WP_092209120.1 | -
ECOAH5: 3-hydroxyacyl-CoA dehydratase (3-hydroxydodecanoyl-CoA) | (S)-3-Hydroxydodecanoyl-CoA <-> Trans-Dodec-2-enoyl-CoA + H2O | cytosol | 4.2.1.74 | WP_092206092.1 or WP_092209406.1 | -
ACOAD8f: Acyl-CoA dehydrogenase (octadecanoyl-CoA) | FAD + Stearoyl-CoA (n-C18:0CoA) <-> FADH2 + Trans-Octadec-2-enoyl-CoA | cytosol | - | WP_092209120.1 | -
CTECOAI8: 3-cis-2-trans-enoyl-CoA isomerase | Octadecenoyl-CoA (n-C18:1CoA) <-> Trans-Octadec-2-enoyl-CoA | cytosol | 5.3.3.8 | WP_092206092.1 or WP_092209406.1 | -
ECOAH8: 3-hydroxyacyl-CoA dehydratase (3-hydroxyoctadecanoyl-CoA) | (S)-3-Hydroxyoctadecanoyl-CoA <-> H2O + Trans-Octadec-2-enoyl-CoA | cytosol | 4.2.1.134 | WP_092206092.1 or WP_092209406.1 | -
HACD5: 3-hydroxyacyl-CoA dehydrogenase (3-oxododecanoyl-CoA) | 3-Oxododecanoyl-CoA + H+ + NADH <-> (S)-3-Hydroxydodecanoyl-CoA + NAD+ | cytosol | 1.1.1.35 | WP_092208028.1 or WP_092208305.1 | -
HACD8: 3-hydroxyacyl-CoA dehydrogenase (3-oxooctadecanoyl-CoA), peroxisomal | 3-Oxooctadecanoyl-CoA + H+ + NADH <-> (S)-3-Hydroxyoctadecanoyl-CoA + NAD+ | cytosol | 1.1.1.35 | WP_092208305.1 | -
HACD8i: 3-hydroxyacyl-CoA dehydrogenase (3-oxooctadecanoyl-CoA) | (S)-3-Hydroxyoctadecanoyl-CoA + NAD+ -> 3-Oxooctadecanoyl-CoA + H+ + NADH | cytosol | 1.1.1.35 | - | -

Genes: WP_092207440.1, WP_092208026.1, WP_092209402.1, WP_092208532.1, WP_092208534.1, WP_092206253.1, WP_092206254.1, WP_092208707.1, WP_092209154.1, WP_092209120.1, WP_092206295.1, WP_092206368.1, WP_092206781.1, WP_092209301.1, WP_092209672.1, WP_008637711.1, WP_092206380.1, WP_092206383.1, WP_092206092.1, WP_092209406.1, WP_092208305.1, WP_092208028.1, WP_092206372.1, WP_092207242.1, WP_092206616.1